One subsystem of EMBL GEMs Formosa algae KMM 3553, a genome-scale metabolic model of Formosa algae KMM 3553: 4 reactions and 3 genes.
The model file names no subsystems; reactions are grouped by the subsystem or pathway that their identifiers have in BiGG, VMH, KEGG or MetaCyc, so a group may be only a fragment of its pathway.

1. DCMP deaminase, EC 3.5.4.12
   DCMP + H+ + H2O <=> DUMP + Ammonium  (cytosol)
   Genes: WP_057783426.1

2. ITP:cytidine 5'-phosphotransferase, EC 2.7.1.48
   Cytidine + ITP => CMP + H+ + IDP  (cytosol)
   Genes: WP_057782218.1

3. Pyruvate kinase(5), EC 2.7.1.40
   H+ + IDP + Phosphoenolpyruvate => ITP + Pyruvate  (cytosol)
   Genes: WP_057783495.1

4. Uridine kinase (ITP:Uridine), EC 2.7.1.48
   ITP + Uridine => H+ + IDP + UMP  (cytosol)
   Genes: WP_057782218.1

Genes: WP_057783426.1, WP_057782218.1, WP_057783495.1

Subsystem: Pyrimidine metabolism